Organism: Mus musculus (translated from human by orthology)

Regulation collected from pathway and interaction resources:
Atm (Serine-protein kinase ATM) acts on [this gene product] [SPIKE; PMID 17525332]
Signalling regulators without a cited paper, each activates [this gene product]: Gm45928, Mcm7, Pold2, Pold3, Pold4, Pole, Pole2 [Wang]
Signalling regulators without a cited paper, each inhibits [this gene product]: Ywhaz [Wang]
Ahr induces transcription of [this gene product] [GEREDB, TRRUST, DoRothEA confidence D; PMID 12417031, 20190398]
Creb1 (Cyclic AMP-responsive element-binding protein 1) induces transcription of [this gene product] [Pavlidis2021; PMID 25541153]
E2f4 (Transcription factor E2F4) induces transcription of [this gene product] [DoRothEA-A, HTRIdb, PAZAR, ReMap, RegNetwork, TRED, DoRothEA confidence A; PMID 17531812]
Binding partners, no direction known: Pcna [HINT, HPRD; PMID 10051561, 12171929, 38669181, 14657243, 9092549]; Rad17 [HINT, Wang; PMID 14605214, 14624239, 33961781, 35271311, 35819203]; Rfc1 [HINT, HPRD, SPIKE, Wang; PMID 8692848, 9488738, 17145710]; Rfc2 [HINT, SPIKE, Wang; PMID 35819203, 38669181, 9488738, 17145710]; Rfc4 [HINT, HPRD, HuRI, IntAct, SPIKE, Wang; PMID 33961781, 35819203, 38669181, 8692848, 9092549, 9488738, 32296183, 17145710]; Rfc5 [HINT, Wang; PMID 33961781, 35819203, 38669181]

Target: Rfc3
Identifier: Q8R323
Protein name: Replication factor C subunit 3